# Biosynthesis of unsaturated fatty acids - Gimesia benthica
KEGG pathway gim01040
Organism: Gimesia benthica (Prokaryotes > Bacteria > Planctomycetota > Gimesia)
The steps and any description are KEGG's general ones. This genome's genes are matched to them by orthology.
Class: Metabolism > Lipid metabolism

Reactions:
Palmitoyl-CoA => Hexadecanoic acid. Palmitoyl-CoA + H2O <=> CoA + Hexadecanoic acid (R01274, EC 3.1.2.2, 3.1.2.-). Catalysed by acyl-CoA thioesterase I: F1728_00370, F1728_13820; acyl-CoA thioesterase: yciA (F1728_18580).
